D-alanine biosynthesis in Segatella oulorum F0390

Class: Amino-acid biosynthesis. Proteins placed by automatic annotation (unreviewed entries).

Sub-pathway: D-alanine from L-alanine
Step 1 of 1: alanine racemase (EC 5.1.1.1). Genes: HMPREF9431_00155 (G1W8K4)
  L-alanine = D-alanine [RHEA:20249]
